7-cyano-7-deazaguanine biosynthesis in Segatella copri

Class: Purine metabolism. Proteins placed by automatic annotation (unreviewed entries).

Member: 6-carboxytetrahydropterin synthase (EC 4.1.2.50). Genes: F7D20_00175 (A0A6A7W7H8)
  7,8-dihydroneopterin 3'-triphosphate + H2O = 6-carboxy-5,6,7,8-tetrahydropterin + triphosphate + acetaldehyde + 2 H(+) [RHEA:27966]
Member: 7-carboxy-7-deazaguanine synthase (EC 4.3.99.3). Genes: queE (F7D20_00180, A0A6A7W7I9)
  6-carboxy-5,6,7,8-tetrahydropterin + H(+) = 7-carboxy-7-carbaguanine + NH4(+) [RHEA:27974]
Member: 7-cyano-7-deazaguanine synthase (EC 6.3.4.20). Genes: queC (F7D20_02935, A0A6A7W9B5)
  7-carboxy-7-carbaguanine + NH4(+) + 2 ATP = 7-cyano-7-carbaguanine + 2 AMP + 2 diphosphate + 2 H(+) [RHEA:27982]
